A KEGG organism pathway
Organism: Peredibacter sp. HCB2-198
Derived from the reference map by orthology, which does not show that the pathway is active here.
Only part of this genome's gene assignments is listed here.

Reaction sequence 1 (genes listed for only part of it):
1. Glycine + Lipoylprotein => [Protein]-S8-aminomethyldihydrolipoyllysine + CO2. Reaction R03425.
2. [Protein]-S8-aminomethyldihydrolipoyllysine + Tetrahydrofolate <=> Dihydrolipoylprotein + 5,10-Methylenetetrahydrofolate + Ammonia (R04125, EC 2.1.2.10). Catalysed by glycine cleavage system T protein (aminomethyltransferase): gcvT (ACJVC5_04740).
3. Dihydrolipoylprotein => Lipoylprotein. Dihydrolipoylprotein + NAD+ <=> Lipoylprotein + NADH + H+ (R03815, EC 1.8.1.4). Catalysed by dihydrolipoyl dehydrogenase: lpdA (ACJVC5_15180), lpdA (ACJVC5_18765).
4. From the substrate of step 2: Glycine + Tetrahydrofolate => Ammonia + 5,10-Methylenetetrahydrofolate. Glycine + Tetrahydrofolate + NAD+ <=> 5,10-Methylenetetrahydrofolate + Ammonia + CO2 + NADH + H+ (R01221, EC 1.4.1.27). Catalysed by dihydrolipoyl dehydrogenase: lpdA; glycine cleavage system T protein (aminomethyltransferase): gcvT.

Further reactions:
* L-Serine => Pyruvate. L-Serine <=> Pyruvate + Ammonia (R00220, EC 4.3.1.19). Catalysed by threonine dehydratase: ilvA (ACJVC5_17560).
* L-Threonine => 2-Oxobutanoate. L-Threonine <=> 2-Oxobutanoate + Ammonia (R00996, EC 4.3.1.19). Catalysed by threonine dehydratase: ilvA.

Name of this pathway: Glycine, serine and threonine metabolism - Peredibacter sp. HCB2-198
KEGG pathway perd00260
Class: Metabolism > Amino acid metabolism

Serine is derived from 3-phospho-D-glycerate, an intermediate of glycolysis, and glycine is derived from serine. Threonine is an essential amino acid, which animals cannot synthesize. In bacteria and plants, threonine is derived from aspartate.
